Pyridoxal 5'-phosphate biosynthesis in Spirochaeta lutea

Class: Cofactor biosynthesis. Proteins placed by automatic annotation (unreviewed entries).

Member: pyridoxal 5'-phosphate synthase (glutamine hydrolyzing) (EC 4.3.3.6). Genes: pdxS (DC28_00500, A0A098R4R9)
  aldehydo-D-ribose 5-phosphate + D-glyceraldehyde 3-phosphate + L-glutamine = pyridoxal 5'-phosphate + L-glutamate + phosphate + 3 H2O + H(+) [RHEA:31507]
Member: pyridoxal 5'-phosphate synthase (glutamine hydrolyzing) (EC 4.3.3.6); glutaminase (EC 3.5.1.2). Genes: pdxT (DC28_00505, A0A098R255)
  aldehydo-D-ribose 5-phosphate + D-glyceraldehyde 3-phosphate + L-glutamine = pyridoxal 5'-phosphate + L-glutamate + phosphate + 3 H2O + H(+) [RHEA:31507]
  L-glutamine + H2O = L-glutamate + NH4(+) [RHEA:15889]
